(S)-allantoin degradation in Streptomyces cahuitamycinicus

Class: Nitrogen metabolism. Proteins placed by automatic annotation (unreviewed entries).

Sub-pathway: (S)-ureidoglycolate from allantoate (aminidohydrolase route)
Step 1 of 1: allantoicase (EC 3.5.3.4). Genes: alc (C1J00_36990, A0A2N8TEC7)
  allantoate + H2O = (S)-ureidoglycolate + urea [RHEA:11016]
